Succinyl-CoA degradation in Tuber aestivum

Class: Ketone metabolism. Proteins placed by automatic annotation (unreviewed entries).

Sub-pathway: acetoacetyl-CoA from succinyl-CoA
Step 1 of 1: 3-oxoacid CoA-transferase (EC 2.8.3.5). Genes: GSTUAT00003601001 (A0A292PZX8)
  a 3-oxo acid + succinyl-CoA = a 3-oxoacyl-CoA + succinate [RHEA:24564]

Not placed at a step:
Other members. Genes: GSTUAT00009123001 (A0A292PJC2)
